Coenzyme F420 biosynthesis in Streptomyces yokosukanensis

Class: Cofactor biosynthesis. Proteins placed by automatic annotation (unreviewed entries).

Member: 2-phospho-L-lactate transferase (EC 2.7.8.28). Genes: fbiA (AQI95_12705, A0A124HGE1)
  enolpyruvoyl-2-diphospho-5'-guanosine + 7,8-didemethyl-8-hydroxy-5-deazariboflavin = dehydro coenzyme F420-0 + GMP + H(+) [RHEA:27510]
Member: phosphoenolpyruvate guanylyltransferase (EC 2.7.7.105). Genes: fbiD (AQI95_29925, A0A101NYH2)
  phosphoenolpyruvate + GTP + H(+) = enolpyruvoyl-2-diphospho-5'-guanosine + diphosphate [RHEA:30519]
Member: coenzyme F420-0:L-glutamate ligase (EC 6.3.2.31); coenzyme F420-1:gamma-L-glutamate ligase (EC 6.3.2.34); dehydro coenzyme F420 reductase (EC 1.3.8.17). Genes: fbiB (AQI95_12700, A0A117Q375)
  oxidized coenzyme F420-0 + GTP + L-glutamate = oxidized coenzyme F420-1 + GDP + phosphate + H(+) [RHEA:30555]
  oxidized coenzyme F420-1 + GTP + L-glutamate = oxidized coenzyme F420-2 + GDP + phosphate + H(+) [RHEA:30523]
  oxidized coenzyme F420-0 + FMN + H(+) = dehydro coenzyme F420-0 + FMNH2 [RHEA:60360]
